EMBL GEMs Mannheimia haemolytica M42548: genome-scale metabolic model of Mannheimia haemolytica M42548
Built automatically with CarveMe from the RefSeq genome (Machado et al. 2018, PMID 30192979).

The model has 1613 reactions, 1166 metabolites and 744 genes. Metabolites by compartment: cytosol 743, periplasm 240, extracellular space 183.
The model file names no subsystems; reactions are grouped by the subsystem or pathway that their identifiers have in BiGG, VMH, KEGG or MetaCyc, so a group may be only a fragment of its pathway.

Subsystems (reactions, genes):
- Exchange and demand reactions: 188, 0
- Glycerophospholipid metabolism: 138, 16
- Cofactor and Prosthetic Group Biosynthesis: 136, 111
- Transport, Inner Membrane: 134, 93
- Cell Envelope Biosynthesis: 119, 35
- Nucleotide Salvage Pathway: 105, 49
- Alternate Carbon Metabolism: 87, 69
- Transport, Outer Membrane Porin: 74, 5
- Transport: 67, 82
- Transport, extracellular: 48, 39
- Lipopolysaccharide Biosynthesis / Recycling: 48, 36
- Inorganic Ion Transport and Metabolism: 38, 26
- Murein Recycling: 30, 25
- Transport, Outer Membrane: 27, 3
- Oxidative Phosphorylation: 26, 25
- Purine and Pyrimidine Biosynthesis: 25, 20
- Glycolysis / Gluconeogenesis: 21, 25
- Arginine and proline metabolism: 20, 21
- Tyrosine, Tryptophan, and Phenylalanine Metabolism: 19, 19
- Membrane Lipid Metabolism: 18, 19
- Methionine Metabolism: 17, 17
- Valine, leucine, and isoleucine metabolism: 15, 13
- Murein Biosynthesis: 13, 9
- Threonine and Lysine Metabolism: 13, 14
- Citric Acid Cycle: 12, 14
- Cysteine Metabolism: 12, 16
- Pentose phosphate pathway: 12, 10
- Histidine metabolism: 11, 9
- Folate Metabolism: 10, 8
- Alanine and Aspartate Metabolism: 9, 9
- Glycine and Serine Metabolism: 9, 8
- Reactions with no subsystem: 8, 7
- Aromatic Compounds Degradation, B Ketoadipate pathway: 7, 1
- Pyruvate metabolism: 6, 11
- Lysine metabolism: 6, 3
- Nitrogen metabolism: 5, 8
- Anaplerotic Reactions: 5, 6
- Central Metabolism: 4, 3
- Glutamate metabolism: 4, 3
- Methylglyoxal Metabolism: 4, 5
- Amino acids and related molecules: 4, 3
- NAD Metabolism: 4, 2
- Vitamins and Cofactor Biosynthesis: 3, 3
- Fatty Acid Metabolism: 3, 0
- Fatty Acid Degradation: 2, 1
- Nucleotides: 2, 1
- Riboflavin metabolism: 2, 2
- Phosphate and sulfur: 2, 1
- Glyoxylate Metabolism: 2, 2
- Glyoxylate and dicarboxylate metabolism: 2, 1
- Carbohydrates and related molecules: 2, 0
- Biomass and maintenance functions: 2, 4
- Glycine, serine, alanine, and threonine metabolism: 2, 1
- Glycerolipid metabolism: 1, 1
- Redox Metabolism: 1, 1
- Purine metabolism: 1, 0
- Phenylalanine, tyrosine and tryptophan biosynthesis: 1, 2
- ATP-driven transport: 1, 4
- ARG transport: 1, 1
- Alternate Carbon and Nitrogen source, Amines and Polyamines Metabolism: 1, 1
- Fatty acid activation: 1, 1
- Energy Metabolism: 1, 0
- Membrane bioenergetics: 1, 1
- Calvin cycle/Pentose phosphate pathway: 1, 1
- Butanoate metabolism: 1, 1
- ICIT transport: 1, 0
- Polyprenyl Metabolism: 1, 1
- Inositol phosphate metabolism: 1, 0
- Inositol Metabolism: 1, 1
- Other: 1, 0
- Pyrimidine metabolism: 1, 1
- Amino Acid Metabolism: 1, 2
- Vitamin B6 metabolism: 1, 1
- Raffinose Metabolism: 1, 1
- Alternate Carbon source: 1, 0
- Fructose and mannose metabolism: 1, 0
- PEP-dependent transporter: 1, 5
- Secondary transporters: 1, 1
- Oxidoreduction of electron transfer metabolites: 1, 1
- SUCC transport: 1, 1
- FUM transport: 1, 2
- Cofactor and Prosthetic Group Metabolism: 1, 3
- Thiamine metabolism: 1, 0
- Tryptophan metabolism: 1, 1

Biomass reaction Biomass reaction: 0.000215957 10-Formyltetrahydrofolate + 0.497466 L-Alanine + 0.000215957 S-Adenosyl-L-methionine + 0.286451 L-Arginine + 0.233442 L-Asparagine + 0.233442 L-Aspartate + 52.4155 ATP + 0.00504062 Calcium + 0.00504062 Chloride + 0.000557809 Coenzyme A + 9.68419e-05 Co2+ + 0.129292 CTP + 0.000686609 Cu2+ + 0.0886878 L-Cysteine + 0.0253397 DATP + 0.0261638 DCTP + 0.0261638 DGTP + 0.0253397 DTTP + 0.000215957 Flavin adenine dinucleotide oxidized + 0.00650293 Fe2+ + 0.00756142 Fe3+ + 0.254849 L-Glutamine + 0.254849 L-Glutamate + 0.59329 Glycine + 0.208303 GTP + 47.0666 H2O + 0.0917461 L-Histidine + 0.281354 L-Isoleucine + 0.189029 Potassium + 0.436303 L-Leucine + 0.332324 L-Lysine + 0.148832 L-Methionine + 0.00840103 Magnesium + 0.000215957 5,10-Methylenetetrahydrofolate + 0.000669178 Mn2+ + 9.68419e-05 Menaquinol 8 + 0.00177318 Nicotinamide adenine dinucleotide + 0.000432883 Nicotinamide adenine dinucleotide phosphate + 0.179414 L-Phenylalanine + 0.214074 L-Proline + 0.000215957 Pyridoxal 5'-phosphate + 0.000215957 Riboflavin + 0.208977 L-Serine + 0.004201 Sulfate + 0.000215957 5,6,7,8-Tetrahydrofolate + 0.000215957 Thiamine diphosphate + 0.245675 L-Threonine + 0.0550478 L-Tryptophan + 0.133541 L-Tyrosine + 0.0968419 Undecaprenyl-diphospho-N-acetylmuramoyl-(N-acetylglucosamine)-L-ala-D-glu-meso-2,6-diaminopimeloyl-D-ala-D-ala + 0.139553 UTP + 0.409798 L-Valine + 0.000330231 Zinc => 52.2462 ADP + 52.2462 H+ + 52.242 Phosphate + 0.749462 Diphosphate